One subsystem of EMBL GEMs Zooshikella ganghwensis DSM 15267, a genome-scale metabolic model of Zooshikella ganghwensis DSM 15267: 5 reactions and 3 genes.
The model file names no subsystems; reactions are grouped by the subsystem or pathway that their identifiers have in BiGG, VMH, KEGG or MetaCyc, so a group may be only a fragment of its pathway.

- Coenzyme A + H2O => 2 H+ + Pantetheine 4'-phosphate + Adenosine 3',5'-bisphosphate in the cytosol. Acyl Carrier Protein Synthase (EC 3.6.1.-), encoded by WP_051310829.1.
- 4-Amino-5-hydroxymethyl-2-methylpyrimidine + CTP => 4-Amino-2-methyl-5-phosphomethylpyrimidine + CDP + H+ in the cytosol. Hydroxymethylpyrimidine kinase (CTP), encoded by WP_051311230.1.
- 4-Amino-5-hydroxymethyl-2-methylpyrimidine + UTP => 4-Amino-2-methyl-5-phosphomethylpyrimidine + H+ + UDP in the cytosol. Hydroxymethylpyrimidine kinase (UTP), encoded by WP_051311230.1.
- 4-Amino-5-hydroxymethyl-2-methylpyrimidine + GTP => 4-Amino-2-methyl-5-phosphomethylpyrimidine + GDP + H+ in the cytosol. Hydroxymethylpyrimidine kinase (GTP), encoded by WP_051311230.1.
- D-4'-Phosphopantothenate + CTP + L-Cysteine => N-((R)-4-Phosphopantothenoyl)-L-cysteine + CDP + H+ + Phosphate in the cytosol. Phosphopantothenate-cysteine ligase (EC 6.3.2.5), encoded by WP_027707332.1.

Genes: WP_051310829.1, WP_051311230.1, WP_027707332.1

Subsystem: Vitamins and Cofactor Biosynthesis